Phospholipid metabolism in Conchiformibius steedae

Class: Lipid metabolism. Proteins placed by automatic annotation (unreviewed entries).

Member: acyl phosphate:glycerol-3-phosphate acyltransferase (EC 2.3.1.275). Genes: plsY (EII21_00260, A0A3P2A7N1)
  an acyl phosphate + sn-glycerol 3-phosphate = a 1-acyl-sn-glycero-3-phosphate + phosphate [RHEA:34075]
Member: phosphate acyltransferase (EC 2.3.1.274). Genes: plsX (EII21_10015, A0A3P2A278)
  a fatty acyl-[ACP] + phosphate = an acyl phosphate + holo-[ACP] [RHEA:42292]
